Organism: Solanum lycopersicum
Source: MapMan bin assignment (PLAZA 5.0)

Subunit alpha (1):
- LOC101262892 (mitochondrial-processing peptidase subunit alpha)

Subunit beta (2):
Solyc02g088700.4, Solyc05g012480.4

MapMan bin: Cellular respiration > oxidative phosphorylation > cytochrome c reductase complex > peptidase component MPP heterodimer
Identifier: 2.4.3.3
Parent bin: Cellular respiration > oxidative phosphorylation > cytochrome c reductase complex
Child terms with annotated genes: Cellular respiration > oxidative phosphorylation > cytochrome c reductase complex > peptidase component MPP heterodimer > subunit alpha (1); Cellular respiration > oxidative phosphorylation > cytochrome c reductase complex > peptidase component MPP heterodimer > subunit beta (2)
